Lipoprotein biosynthesis (signal peptide cleavage) in Vagococcus fluvialis bH819

Class: Protein modification. Proteins placed by automatic annotation (unreviewed entries).

Other members. Genes: lspA (FM121_13805, A0A1X6WSE6)
